Sphingolipid metabolism - Roseobacter denitrificans
KEGG pathway rde00600
Organism: Roseobacter denitrificans (Prokaryotes > Bacteria > Alphaproteobacteria > Roseobacter)
Derived from the reference map by orthology, which does not show that the pathway is active here.
Class: Metabolism > Lipid metabolism

Reactions
  Digalactosylceramide => Galactosylceramide. Digalactosylceramide + H2O <=> Galactosylceramide + D-Galactose (R04019, EC 3.2.1.22). Catalysed by alpha-galactosidase: rafA (RD1_2865).
  alpha-D-Galactosyl-(1->4)-beta-D-galactosyl-(1->4)-beta-D-glucosyl-(1<->1)-ceramide => Lactosylceramide. alpha-D-Galactosyl-(1->4)-beta-D-galactosyl-(1->4)-beta-D-glucosyl-(1<->1)-ceramide + H2O <=> D-Galactose + Lactosylceramide (R03618, EC 3.2.1.22). Catalysed by alpha-galactosidase: rafA.
